Organism: Novispirillum itersonii. Proteins placed by automatic annotation (unreviewed entries).

Member: glucose-1-phosphate adenylyltransferase (EC 2.7.7.27). Genes: glgC (FHS48_003240, A0A7W9ZJP5)
  alpha-D-glucose 1-phosphate + ATP + H(+) = ADP-alpha-D-glucose + diphosphate [RHEA:12120]
Member: starch synthase (EC 2.4.1.21). Genes: glgA (FHS48_003239, A0A7W9ZHX5)
  [(1->4)-alpha-D-glucosyl](n) + ADP-alpha-D-glucose = [(1->4)-alpha-D-glucosyl](n+1) + ADP + H(+) [RHEA:18189]
Other members. Genes: glgB (FHS48_000142, A0A7W9ZC84)

Pathway: glycogen biosynthesis (glycan biosynthesis) in Novispirillum itersonii.
